One subsystem of EMBL GEMs Legionella quinlivanii CDC 1442 AUS E, a genome-scale metabolic model of Legionella quinlivanii CDC 1442 AUS E: 3 reactions and 4 genes.
The model file names no subsystems; reactions are grouped by the subsystem or pathway that their identifiers have in BiGG, VMH, KEGG or MetaCyc, so a group may be only a fragment of its pathway.

1. Acyl-CoA dehydrogenase (butanoyl-CoA), EC 1.3.99.2
   Crotonoyl-CoA + H+ + NADH => Butanoyl-CoA + NAD+  (cytosol)
   Genes: WP_058509008.1

2. Acyl-CoA dehydrogenase (hexanoyl-CoA), EC 1.3.1.44
   H+ + Trans-Hex-2-enoyl-CoA + NADH => Hexanoyl-CoA (n-C6:0CoA) + NAD+  (cytosol)
   Genes: WP_058507292.1 or WP_058509008.1

3. Fatty acid  CoA ligase  tetradecanoate
   ATP + CoA + Tetradecanoate (n-C14:0) => AMP + Diphosphate + Tetradecanoyl-CoA (n-C14:0CoA)  (cytosol)
   Genes: WP_058506671.1 or WP_058508543.1

Genes: WP_058509008.1, WP_058507292.1, WP_058506671.1, WP_058508543.1

Subsystem: Fatty Acid Degradation